Glycine, serine and threonine metabolism - Leuresthes tenuis (California grunion)
KEGG pathway ltu00260
Organism: Leuresthes tenuis (California grunion) (Eukaryotes > Animals > Fishes > other Teleostei)
Projected from a reference pathway through KEGG orthologs, so not all of it need apply to this organism.
Only part of this genome's gene assignments is listed here.
Class: Metabolism > Amino acid metabolism

Creatine pathway (module M00047, complete in this genome)
(1) L-Arginine => Guanidinoacetate. L-Arginine + Glycine <=> L-Ornithine + Guanidinoacetate (R00565, EC 2.1.4.1). Catalysed by glycine amidinotransferase: gatm (140302112).
(2) Guanidinoacetate => Creatine. S-Adenosyl-L-methionine + Guanidinoacetate <=> S-Adenosyl-L-homocysteine + Creatine (R01883, EC 2.1.1.2). Catalysed by guanidinoacetate N-methyltransferase: gamt (140311749).
(3) Creatine => Phosphocreatine. Reaction R01881.
(4) Phosphocreatine => Creatinine. Phosphocreatine <=> Creatinine + Orthophosphate (R07420). Non-enzymatic.

Betaine metabolism, animals, betaine => glycine (module M00974, complete in this genome)
(1) Betaine => N,N-Dimethylglycine. Reaction R02821.
(2) N,N-Dimethylglycine => Sarcosine. N,N-Dimethylglycine + Tetrahydrofolate + Electron-transferring flavoprotein <=> Sarcosine + 5,10-Methylenetetrahydrofolate + Reduced electron-transferring flavoprotein (R01565, EC 1.5.8.4). Catalysed by dimethylglycine dehydrogenase: dmgdh (140276670).
(3) Sarcosine => Glycine. Sarcosine + Tetrahydrofolate + Electron-transferring flavoprotein <=> Glycine + 5,10-Methylenetetrahydrofolate + Reduced electron-transferring flavoprotein (R00611, EC 1.5.8.3). Catalysed by sarcosine dehydrogenase: sardh (140276983).

Serine biosynthesis, glycerate-3P => serine (module M00020, partly present)
(1) 3-Phospho-D-glycerate <=> 3-Phosphonooxypyruvate. Reaction R01513.
(2) 3-Phosphonooxypyruvate <=> O-Phospho-L-serine. O-Phospho-L-serine + 2-Oxoglutarate <=> 3-Phosphonooxypyruvate + L-Glutamate (R04173, EC 2.6.1.52). Catalysed by phosphoserine aminotransferase: psat1 (140309600).
(3) O-Phospho-L-serine => L-Serine. O-Phospho-L-serine + H2O <=> L-Serine + Orthophosphate (R00582, EC 3.1.3.3). Catalysed by phosphoserine phosphatase: psph (140314356).

Glycine cleavage system (module M00621, partly present)
(1) Glycine + Lipoylprotein => [Protein]-S8-aminomethyldihydrolipoyllysine + CO2. Reaction R03425.
(2) [Protein]-S8-aminomethyldihydrolipoyllysine + Tetrahydrofolate <=> Dihydrolipoylprotein + 5,10-Methylenetetrahydrofolate + Ammonia (R04125, EC 2.1.2.10). Catalysed by glycine cleavage system T protein (aminomethyltransferase): amt (140272127).
(3) Dihydrolipoylprotein => Lipoylprotein. Dihydrolipoylprotein + NAD+ <=> Lipoylprotein + NADH + H+ (R03815, EC 1.8.1.4). Catalysed by dihydrolipoyl dehydrogenase: dld (140307578).
(4) From the substrate of step 2: Glycine + Tetrahydrofolate => Ammonia + 5,10-Methylenetetrahydrofolate. Glycine + Tetrahydrofolate + NAD+ <=> 5,10-Methylenetetrahydrofolate + Ammonia + CO2 + NADH + H+ (R01221, EC 1.4.1.27). Catalysed by dihydrolipoyl dehydrogenase: dld; glycine cleavage system T protein (aminomethyltransferase): amt.

Further reactions
  Sarcosine => Glycine. Sarcosine + H2O + Oxygen <=> Glycine + Formaldehyde + Hydrogen peroxide (R00610, EC 1.5.3.1). Catalysed by sarcosine oxidase / L-pipecolate oxidase: pipox (140314793).
  L-Serine => Pyruvate. L-Serine <=> Pyruvate + Ammonia (R00220, EC 4.3.1.19). Catalysed by threonine dehydratase: 140312642.
  L-Serine + L-Homocysteine => L-Cystathionine. L-Serine + L-Homocysteine <=> L-Cystathionine + H2O (R01290, EC 4.2.1.22). Catalysed by cystathionine beta-synthase: cbsa (140312183), cbsb (140319191).
  Choline => Betaine aldehyde. Choline + Acceptor <=> Betaine aldehyde + Reduced acceptor (R01025, EC 1.1.99.1). Catalysed by choline dehydrogenase: chdh (140272466).
  L-Threonine <=> Glycine. L-Threonine <=> Glycine + Acetaldehyde (R00751, EC 4.1.2.48). Catalysed by threonine aldolase: tha1 (140278113).
  Glycine => Glyoxylate. Glycine + H2O + Oxygen <=> Glyoxylate + Ammonia + Hydrogen peroxide (R00366, EC 1.4.3.3). Catalysed by D-amino-acid oxidase: 140309895.
  Glycine <=> L-2-Amino-3-oxobutanoic acid. Acetyl-CoA + Glycine <=> CoA + L-2-Amino-3-oxobutanoic acid (R00371, EC 2.3.1.29). Catalysed by glycine C-acetyltransferase: gcat (140273130).
  Aminoacetone => Methylglyoxal. Aminoacetone + H2O + Oxygen <=> Methylglyoxal + Ammonia + Hydrogen peroxide (R02529, EC 1.4.3.4). Catalysed by monoamine oxidase: 140276570, maoa (140319650).
  Glycine <=> Glyoxylate. Glycine + 2-Oxoglutarate <=> Glyoxylate + L-Glutamate (R00372, EC 2.6.1.44). Catalysed by alanine-glyoxylate transaminase / serine-glyoxylate transaminase / serine-pyruvate transaminase: agxtb (140268331), agxta (140312345).
  Glycine => 5-Aminolevulinate. Succinyl-CoA + Glycine <=> 5-Aminolevulinate + CoA + CO2 (R00830, EC 2.3.1.37). Catalysed by 5-aminolevulinate synthase: alas2 (140271237), 140271575, alas1 (140303205).
  Glycine <=> L-Allothreonine. L-Allothreonine <=> Glycine + Acetaldehyde (R06171, EC 4.1.2.48). Catalysed by threonine aldolase: tha1.
  L-Threonine => 2-Oxobutanoate. L-Threonine <=> 2-Oxobutanoate + Ammonia (R00996, EC 4.3.1.19). Catalysed by threonine dehydratase: 140312642.
  L-Threonine => L-2-Amino-3-oxobutanoic acid. L-Threonine + NAD+ <=> L-2-Amino-3-oxobutanoic acid + NADH + H+ (R01465, EC 1.1.1.103). Catalysed by threonine 3-dehydrogenase: tdh (140266814), tdh2 (140270175), 140274599.
  L-Serine <=> Hydroxypyruvate. L-Serine + Pyruvate <=> Hydroxypyruvate + L-Alanine (R00585, EC 2.6.1.51). Catalysed by alanine-glyoxylate transaminase / serine-glyoxylate transaminase / serine-pyruvate transaminase: agxtb, agxta.
  L-Serine <=> Glycine. L-Serine + Glyoxylate <=> Hydroxypyruvate + Glycine (R00588, EC 2.6.1.45). Catalysed by alanine-glyoxylate transaminase / serine-glyoxylate transaminase / serine-pyruvate transaminase: agxtb, agxta.
  D-Serine <=> Pyruvate. D-Serine <=> Pyruvate + Ammonia (R00221, EC 4.3.1.18). Catalysed by D-serine ammonia-lyase: 140269209.
  L-Serine => L-Cysteine. L-Serine + Hydrogen sulfide <=> L-Cysteine + H2O (R00891, EC 4.2.1.22). Catalysed by cystathionine beta-synthase: cbsa, cbsb.
  D-Glycerate <=> Hydroxypyruvate. D-Glycerate + NAD+ <=> Hydroxypyruvate + NADH + H+ (R01388, EC 1.1.1.81). Catalysed by glyoxylate/hydroxypyruvate reductase: grhprb (140304601), grhpra (140318110).
  D-Glycerate <=> Hydroxypyruvate. D-Glycerate + NADP+ <=> Hydroxypyruvate + NADPH + H+ (R01392, EC 1.1.1.79, 1.1.1.81). Catalysed by glyoxylate/hydroxypyruvate reductase: grhprb, grhpra.
  D-Glycerate => 2-Phospho-D-glycerate. D-Glycerate + ATP <=> 2-Phospho-D-glycerate + ADP (R08572, EC 2.7.1.165). Catalysed by glycerate 2-kinase: glyctk (140303269).
  2-Phospho-D-glycerate <=> 3-Phospho-D-glycerate (R01518, EC 5.4.2.11). Catalysed by 2,3-bisphosphoglycerate-dependent phosphoglycerate mutase: pgam2 (140277185), pgam1b (140305402), 140313046; bisphosphoglycerate/phosphoglycerate mutase: bpgm (140306641).

Modules complete in this genome
  Creatine pathway (M00047)
  Betaine metabolism, animals, betaine => glycine (M00974)
